Organism: Candidatus Atelocyanobacterium thalassa isolate ALOHA, genome GCF_000025125.1 (Cyanobacteriota); 3 of 9 orthologous groups of one pathway present.

- NadD, Nicotinate mononucleotide adenylyltransferase (COG1057; EC 2.7.7.18): UCYN_RS04705 (WP_012954364.1, 188 aa)
- NadE, NAD+ synthase (COG0171; EC 6.3.1.5): UCYN_RS04710 (WP_012954365.1, 561 aa)
- PncC, Nicotinamide mononucleotide deamidase (COG1546; EC 3.5.1.42): UCYN_RS03030 (WP_012954031.1, 248 aa)
Not found in this genome: NadB (COG0029), NadA (COG0379), NadC (COG0157), PncB (COG1488), NadR (COG1056), NadR3 (COG3172)

Pathway or system: NAD biosynthesis.
